A KEGG organism pathway
Organism: Martelella endophytica (Prokaryotes > Bacteria > Alphaproteobacteria > Martelella)
Genes are placed on KEGG's reference pathway by orthology. The organism may not use every step.

[Reaction sequence 1]
(1) Acetyl-CoA + Oxaloacetate <=> Citrate. Citrate + CoA <=> Acetyl-CoA + H2O + Oxaloacetate (R00351, EC 2.3.3.1). Catalysed by citrate synthase: gltA (TM49_14980).
(2) Citrate <=> Isocitrate. Citrate <=> cis-Aconitate + H2O (R01325, EC 4.2.1.3). Catalysed by aconitate hydratase A / 2-methylisocitrate dehydratase: TM49_00575. Then: Isocitrate <=> cis-Aconitate + H2O (R01900, EC 4.2.1.3). Catalysed by aconitate hydratase A / 2-methylisocitrate dehydratase: TM49_00575. Alternatively: Citrate <=> Isocitrate (R01324, EC 4.2.1.3). Catalysed by aconitate hydratase A / 2-methylisocitrate dehydratase: TM49_00575.
(3) Isocitrate => 2-Oxoglutarate. Isocitrate + NADP+ <=> Oxalosuccinate + NADPH + H+ (R01899, EC 1.1.1.42). Catalysed by isocitrate dehydrogenase: TM49_14770. Then: Oxalosuccinate <=> 2-Oxoglutarate + CO2 (R00268, EC 1.1.1.42). Catalysed by isocitrate dehydrogenase: TM49_14770. Alternatively: Isocitrate + NADP+ <=> 2-Oxoglutarate + CO2 + NADPH + H+ (R00267, EC 1.1.1.42). Catalysed by isocitrate dehydrogenase: TM49_14770.
(4) 2-Oxoglutarate + Enzyme N6-(lipoyl)lysine => [Dihydrolipoyllysine-residue succinyltransferase] S-succinyldihydrolipoyllysine. 2-Oxoglutarate + Thiamin diphosphate <=> 3-Carboxy-1-hydroxypropyl-ThPP + CO2 (R00621, EC 1.2.4.2). Catalysed by 2-oxoglutarate dehydrogenase E1 component: sucA (TM49_11045). Then: 3-Carboxy-1-hydroxypropyl-ThPP + Enzyme N6-(lipoyl)lysine <=> [Dihydrolipoyllysine-residue succinyltransferase] S-succinyldihydrolipoyllysine + Thiamin diphosphate (R03316, EC 1.2.4.2). Catalysed by 2-oxoglutarate dehydrogenase E1 component: sucA. Alternatively: 2-Oxoglutarate + Enzyme N6-(lipoyl)lysine <=> [Dihydrolipoyllysine-residue succinyltransferase] S-succinyldihydrolipoyllysine + CO2 (R01700, EC 1.2.4.2). Catalysed by 2-oxoglutarate dehydrogenase E1 component: sucA.
(5) [Dihydrolipoyllysine-residue succinyltransferase] S-succinyldihydrolipoyllysine <=> Succinyl-CoA + Enzyme N6-(dihydrolipoyl)lysine. Succinyl-CoA + Enzyme N6-(dihydrolipoyl)lysine <=> CoA + [Dihydrolipoyllysine-residue succinyltransferase] S-succinyldihydrolipoyllysine (R02570, EC 2.3.1.61). Catalysed by 2-oxoglutarate dehydrogenase E2 component (dihydrolipoamide succinyltransferase): TM49_11050.
(6) Enzyme N6-(dihydrolipoyl)lysine <=> Enzyme N6-(lipoyl)lysine. Enzyme N6-(dihydrolipoyl)lysine + NAD+ <=> Enzyme N6-(lipoyl)lysine + NADH + H+ (R07618, EC 1.8.1.4). Catalysed by dihydrolipoyl dehydrogenase: TM49_11060, TM49_16585.
(7) Succinyl-CoA <=> Succinate. ATP + Succinate + CoA <=> ADP + Orthophosphate + Succinyl-CoA (R00405, EC 6.2.1.5). Catalysed by succinyl-CoA synthetase alpha subunit: TM49_11040; succinyl-CoA synthetase beta subunit: sucC (TM49_11035).
(8) Succinate <=> Fumarate. Quinone + Succinate <=> Hydroquinone + Fumarate (R02164, EC 1.3.5.1). Catalysed by succinate dehydrogenase flavoprotein subunit: TM49_11010; succinate dehydrogenase iron-sulfur subunit: TM49_11015; succinate dehydrogenase cytochrome b subunit: TM49_11000; succinate dehydrogenase membrane anchor subunit: TM49_11005.
(9) Fumarate <=> (S)-Malate. (S)-Malate <=> Fumarate + H2O (R01082, EC 4.2.1.2). Catalysed by fumarate hydratase, class II: fumC (TM49_17760).
(10) (S)-Malate <=> Oxaloacetate. (S)-Malate + NAD+ <=> Oxaloacetate + NADH + H+ (R00342, EC 1.1.1.37). Catalysed by malate dehydrogenase: TM49_11030.

[Reaction sequence 2]
(1) Pyruvate + Thiamin diphosphate => 2-(alpha-Hydroxyethyl)thiamine diphosphate. Pyruvate + Thiamin diphosphate <=> 2-(alpha-Hydroxyethyl)thiamine diphosphate + CO2 (R00014, EC 1.2.4.1). Catalysed by pyruvate dehydrogenase E1 component subunit alpha: TM49_16610; pyruvate dehydrogenase E1 component subunit beta: TM49_16605.
(2) 2-(alpha-Hydroxyethyl)thiamine diphosphate + Enzyme N6-(lipoyl)lysine <=> [Dihydrolipoyllysine-residue acetyltransferase] S-acetyldihydrolipoyllysine + Thiamin diphosphate (R03270, EC 1.2.4.1). Catalysed by pyruvate dehydrogenase E1 component subunit alpha: TM49_16610; pyruvate dehydrogenase E1 component subunit beta: TM49_16605.
(3) [Dihydrolipoyllysine-residue acetyltransferase] S-acetyldihydrolipoyllysine <=> Acetyl-CoA + Enzyme N6-(dihydrolipoyl)lysine. Acetyl-CoA + Enzyme N6-(dihydrolipoyl)lysine <=> CoA + [Dihydrolipoyllysine-residue acetyltransferase] S-acetyldihydrolipoyllysine (R02569, EC 2.3.1.12). Catalysed by pyruvate dehydrogenase E2 component (dihydrolipoyllysine-residue acetyltransferase): TM49_16600.
Alternative to steps 1-3: Pyruvate => Acetyl-CoA. Pyruvate + CoA + NAD+ <=> Acetyl-CoA + CO2 + NADH + H+ (R00209, EC 1.2.1.104). Catalysed by pyruvate dehydrogenase E1 component subunit alpha: TM49_16610; pyruvate dehydrogenase E1 component subunit beta: TM49_16605; dihydrolipoyl dehydrogenase: TM49_11060, TM49_16585; pyruvate dehydrogenase E2 component (dihydrolipoyllysine-residue acetyltransferase): TM49_16600.
(4) Enzyme N6-(dihydrolipoyl)lysine <=> Enzyme N6-(lipoyl)lysine. Reaction R07618 (TM49_11060, TM49_16585), as in step 6 of reaction sequence 1.

[Further reactions]
Oxaloacetate => Phosphoenolpyruvate. ATP + Oxaloacetate <=> ADP + Phosphoenolpyruvate + CO2 (R00341, EC 4.1.1.49). Catalysed by phosphoenolpyruvate carboxykinase (ATP): TM49_06155.
Pyruvate => Oxaloacetate. ATP + Pyruvate + HCO3- <=> ADP + Orthophosphate + Oxaloacetate (R00344, EC 6.4.1.1). Catalysed by pyruvate carboxylase: TM49_04800.

Name of this pathway: Citrate cycle (TCA cycle) - Martelella endophytica
KEGG pathway mey00020
Class: Metabolism > Carbohydrate metabolism

[Modules complete in this genome]
Citrate cycle, first carbon oxidation, oxaloacetate => 2-oxoglutarate (M00010)
Citrate cycle, second carbon oxidation, 2-oxoglutarate => oxaloacetate (M00011)
Citrate cycle (TCA cycle, Krebs cycle) (M00009)
Pyruvate oxidation, pyruvate => acetyl-CoA (M00307)
